Organism: Ceratophyllum demersum
Source: MapMan bin assignment (PLAZA 5.0)

Lactoyl-glutathione lyase (5):
CDE05G3153, CDE05G3288, CDE05G1502, CDE05G3525, CDE06G2782

Hydroxy-acyl-glutathione hydrolase (2):
CDE04G0806, CDE08G1381

Glutathione-independent glyoxalase (1):
CDE04G1699

D-lactate dehydrogenase (1):
CDE07G2068

MapMan bin: Cellular respiration > glycolysis > methylglyoxal degradation
Identifier: 2.1.2
Parent bin: Cellular respiration > glycolysis
Child terms with annotated genes: Cellular respiration > glycolysis > methylglyoxal degradation > lactoyl-glutathione lyase (GLX1) (5); Cellular respiration > glycolysis > methylglyoxal degradation > hydroxy-acyl-glutathione hydrolase (GLX2) (2); Cellular respiration > glycolysis > methylglyoxal degradation > glutathione-independent glyoxalase (GLY-III) (1); Cellular respiration > glycolysis > methylglyoxal degradation > D-lactate dehydrogenase (1)
